CTP biosynthesis via de novo pathway in Actinomadura physcomitrii

Class: Pyrimidine metabolism. Proteins placed by automatic annotation (unreviewed entries).

Sub-pathway: UDP from UMP (UMPK route)
Step 1 of 1: UMP kinase (EC 2.7.4.22). Genes: pyrH (F8568_003495, A0A6I4M5N5)
  UMP + ATP = UDP + ADP [RHEA:24400]

Sub-pathway: CTP from UDP
Step 2 of 2: CTP synthase (glutamine hydrolyzing) (EC 6.3.4.2). Genes: pyrG (F8568_032780, A0A6I4MM72)
  UTP + L-glutamine + ATP + H2O = CTP + L-glutamate + ADP + phosphate + 2 H(+) [RHEA:26426]
  L-glutamine + H2O = L-glutamate + NH4(+) [RHEA:15889]
  UTP + NH4(+) + ATP = CTP + ADP + phosphate + 2 H(+) [RHEA:16597]
